Arsenic uptake and detoxification

Organism: Digitaria exilis
Source: Plant Reactome R-DEX-9618218; GO: arsenate ion transmembrane transport (GO:1901684)

Inferred computationally, by protein orthology, from the curated rice pathway; names of forms and residue numbers follow that pathway's proteins.

Part of: Response to heavy metals

Steps (the source gives no order; links and order are inferred where one step's product is used by another):

(1) Arsenate import by PT1
Equation: arsenate [extracellular region] -> arsenate [cytosol]
Enzyme or catalyst: Homologues of PT2 [plasma membrane], arsenate ion transmembrane transporter activity
Where:
  arsenate = arsenic acid
  Homologues of PT2 = any of Dexi9A01G0047000, Dexi9B01G0046310
Next: step 3

(2) Arsenate import by PT4
Equation: arsenate [extracellular region] -> arsenate [cytosol]
Enzyme or catalyst: Homologues of PHT1;4 [plasma membrane], arsenate ion transmembrane transporter activity
Where:
  Homologues of PHT1;4 = any of Dexi7A01G0001560, Dexi7B01G0002500
Next: step 3

(3) Conversion of As(V) to As(III)
Equation: arsenate + GSH -> GSSG + arsenite(3-)
Compartment: cytosol
Enzyme or catalyst: As(V) reductase, arsenate reductase (glutaredoxin) activity (EC 1.20.4.1)
Where:
  GSH = glutathionate(1-)
  GSSG = glutathione disulfide(2-)
  As(V) reductase = any of Dexi2A01G0017060, Homologues of HAC4
  Homologues of HAC4 = any of DexiUA01G0008500, Dexi1A01G0004580
Next: step 4

(4) Arsenite export Lsi2
Equation: arsenite(3-) [cytosol] -> arsenite(3-) [extracellular region]
Enzyme or catalyst: Homologues of Lsi2 [plasma membrane], arsenite transmembrane transporter activity
Where:
  Homologues of Lsi2 = any of Dexi9B01G0049120, Dexi9A01G0049590
Next: step 5, step 6

(5) Arsenite import by aquaporins
Equation: arsenite(3-) [extracellular region] -> arsenite(3-) [cytosol]
Enzyme or catalyst: Aquaporins [plasma membrane], arsenite transmembrane transporter activity
Where:
  Aquaporins = any of Homologues of NIP1;1, Homologues of NIP2;2, Homologues of NIP3;1, Homologues of NIP3;2, Homologues of PIP2;4, Homologues of PIP2;7
  Homologues of NIP1;1 = any of Dexi1B01G0009670, Dexi1A01G0010230
  Homologues of NIP2;2 = any of Dexi4B01G0009450, Dexi4A01G0009090
  Homologues of NIP3;1 = any of Dexi9A01G0018410, Dexi9B01G0017900
  Homologues of NIP3;2 = any of Dexi6A01G0003890, Dexi6B01G0003650, Dexi6A01G0003720, Dexi6B01G0003500
  Homologues of PIP2;4 = any of Dexi2B01G0010620, Dexi2A01G0011270
  Homologues of PIP2;7 = any of Dexi2B01G0023300, Dexi2A01G0024590
Next: step 4

(6) Arsenite import by NRAMP1
Equation: arsenite(3-) [extracellular region] -> arsenite(3-) [cytosol]
Enzyme or catalyst: Homologues of NRAMP1 [plasma membrane], arsenite transmembrane transporter activity
Where:
  Homologues of NRAMP1 = any of Dexi2B01G0008330, Dexi2A01G0009130
Next: step 4

(7) DMAA import
Equation: DMAA [extracellular region] -> DMAA [cytosol]
Enzyme or catalyst: Homologues of Lsi1 [plasma membrane], obsolete inorganic molecular entity transmembrane transporter activity
Where:
  DMAA = dimethylarsinic acid
  Homologues of Lsi1 = any of Dexi6A01G0005640, Dexi6B01G0005260

(8) MMAA import
Equation: MMAA [extracellular region] -> MMAA [cytosol]
Where:
  MMAA = methylarsonic acid

(9) Sequesteration of As(III)
Equation: As(III)-PC [cytosol] -> As(III)-PC [plant-type vacuole]
Enzyme or catalyst: Dexi7B01G0019940 [plant-type vacuole membrane], ATPase-coupled arsenite transmembrane transporter activity (EC 7.3.2.7)
Where:
  As(III)-PC = complex of GSH, arsenite(3-)

Participating genes (28): Dexi1A01G0004580, Dexi1A01G0010230, Dexi1B01G0009670, Dexi2A01G0009130, Dexi2A01G0011270, Dexi2A01G0017060, Dexi2A01G0024590, Dexi2B01G0008330, Dexi2B01G0010620, Dexi2B01G0023300, Dexi4A01G0009090, Dexi4B01G0009450, Dexi6A01G0003720, Dexi6A01G0003890, Dexi6A01G0005640, Dexi6B01G0003500, Dexi6B01G0003650, Dexi6B01G0005260, Dexi7A01G0001560, Dexi7B01G0002500, Dexi7B01G0019940, Dexi9A01G0018410, Dexi9A01G0047000, Dexi9A01G0049590, Dexi9B01G0017900, Dexi9B01G0046310, Dexi9B01G0049120, DexiUA01G0008500